Glycolate biosynthesis in Pollutimonas harenae

Class: Organic acid metabolism. Proteins placed by automatic annotation (unreviewed entries).

Sub-pathway: glycolate from 2-phosphoglycolate
Step 1 of 1: phosphoglycolate phosphatase (EC 3.1.3.18). Genes: H0A62_04960 (A0A853GPI2)
  2-phosphoglycolate + H2O = glycolate + phosphate [RHEA:14369]
